Purine and Pyrimidine Biosynthesis in Ensifer aridi TW10
Subsystem of EMBL GEMs Ensifer aridi TW10, a genome-scale metabolic model of Ensifer aridi TW10. It holds 22 reactions and 24 genes.
The model file names no subsystems; reactions are grouped by the subsystem or pathway that their identifiers have in BiGG, VMH, KEGG or MetaCyc, so a group may be only a fragment of its pathway.

reaction | equation | compartment | EC | gene rule | PMID
ADSS: Adenylosuccinate synthase | L-Aspartate + GTP + IMP → N6-(1,2-Dicarboxyethyl)-AMP + GDP + 2 H+ + Phosphate | cytosol | 6.3.4.4 | WP_026615976.1 or WP_026616427.1 | -
ADSL1r: Adenylsuccinate lyase | N6-(1,2-Dicarboxyethyl)-AMP ⇌ AMP + Fumarate | cytosol | 4.3.2.2 | WP_026614004.1 | -
ADSL2r: Adenylosuccinate lyase | (S)-2-[5-Amino-1-(5-phospho-D-ribosyl)imidazole-4-carboxamido]succinate ⇌ 5-Amino-1-(5-Phospho-D-ribosyl)imidazole-4-carboxamide + Fumarate | cytosol | 4.3.2.2 | WP_026614004.1 | -
AICART: Phosphoribosylaminoimidazolecarboxamide formyltransferase | 10-Formyltetrahydrofolate + 5-Amino-1-(5-Phospho-D-ribosyl)imidazole-4-carboxamide ⇌ 5-Formamido-1-(5-phospho-D-ribosyl)imidazole-4-carboxamide + 5,6,7,8-Tetrahydrofolate | cytosol | 2.1.2.3 | WP_026615311.1 | -
IMPC: IMP cyclohydrolase | H2O + IMP ⇌ 5-Formamido-1-(5-phospho-D-ribosyl)imidazole-4-carboxamide | cytosol | 3.5.4.10 | WP_026615311.1 | -
GARFT: Phosphoribosylglycinamide formyltransferase | 10-Formyltetrahydrofolate + N1-(5-Phospho-D-ribosyl)glycinamide ⇌ N2-Formyl-N1-(5-phospho-D-ribosyl)glycinamide + H+ + 5,6,7,8-Tetrahydrofolate | cytosol | 2.1.2.2 | WP_026612598.1 or WP_026613728.1 | -
PRFGS: Phosphoribosylformylglycinamidine synthase | ATP + N2-Formyl-N1-(5-phospho-D-ribosyl)glycinamide + L-Glutamine + H2O → ADP + 2-(Formamido)-N1-(5-phospho-D-ribosyl)acetamidine + L-Glutamate + H+ + Phosphate | cytosol | 6.3.5.3 | WP_026613995.1 | -
PRAIS: Phosphoribosylaminoimidazole synthase | ATP + 2-(Formamido)-N1-(5-phospho-D-ribosyl)acetamidine → ADP + 5-amino-1-(5-phospho-D-ribosyl)imidazole + 2 H+ + Phosphate | cytosol | 6.3.3.1 | WP_026612597.1 | -
ASPCT: Aspartate carbamoyltransferase | L-Aspartate + Carbamoyl phosphate → N-Carbamoyl-L-aspartate + H+ + Phosphate | cytosol | 2.1.3.2 | WP_026612482.1 | -
DHORTS: Dihydroorotase | (S)-Dihydroorotate + H2O ⇌ N-Carbamoyl-L-aspartate + H+ | cytosol | 3.5.2.3 | WP_026612483.1 or WP_026613368.1 | -
CTPS2: CTP synthase (glutamine) | ATP + L-Glutamine + H2O + UTP → ADP + CTP + L-Glutamate + 2 H+ + Phosphate | cytosol | 6.3.4.2 | WP_077068090.1 | -
DHORD2: Dihydoorotic acid dehydrogenase (quinone8) | (S)-Dihydroorotate + Ubiquinone-8 → Orotate + Ubiquinol-8 | cytosol | - | WP_026613308.1 | -
ORPT: Orotate phosphoribosyltransferase | Orotidine 5'-phosphate + Diphosphate ⇌ Orotate + 5-Phospho-alpha-D-ribose 1-diphosphate | cytosol | 2.4.2.10 | WP_026613367.1 | -
GLUPRT: Glutamine phosphoribosyldiphosphate amidotransferase | L-Glutamine + H2O + 5-Phospho-alpha-D-ribose 1-diphosphate → L-Glutamate + Diphosphate + 5-Phospho-beta-D-ribosylamine | cytosol | 2.4.2.14 | WP_026612652.1 or WP_026613502.1 | -
PRAGSr: Phosphoribosylglycinamide synthase | ATP + Glycine + 5-Phospho-beta-D-ribosylamine ⇌ ADP + N1-(5-Phospho-D-ribosyl)glycinamide + H+ + Phosphate | cytosol | 6.3.4.13 | WP_026612597.1 or WP_026612962.1 | -
DHORD5: Dihydroorotic acid (menaquinone-8) | (S)-Dihydroorotate + Menaquinone 8 → Menaquinol 8 + Orotate | cytosol | - | WP_026613308.1 | -
DHORDi: Dihydoorotic acid dehydrogenase  irreversible | (S)-Dihydroorotate + O2 → Hydrogen peroxide + Orotate | cytosol | 1.3.99.11 | WP_026613308.1 | -
IMPD: IMP dehydrogenase | H2O + IMP + NAD+ → H+ + NADH + Xanthosine 5'-phosphate | cytosol | 1.1.1.205 | WP_026613052.1 or WP_026613813.1 or WP_026613868.1 | -
GMPS: GMP synthase | ATP + Ammonium + Xanthosine 5'-phosphate → AMP + GMP + 2 H+ + Diphosphate | cytosol | 6.3.5.2 | WP_026613553.1 or WP_026615486.1 | -
GMPS2: GMP synthase | ATP + L-Glutamine + H2O + Xanthosine 5'-phosphate → AMP + L-Glutamate + GMP + 2 H+ + Diphosphate | cytosol | 6.3.5.2 | WP_026613553.1 or WP_026615486.1 | -
OMPDC: Orotidine-5'-phosphate decarboxylase | H+ + Orotidine 5'-phosphate → CO2 + UMP | cytosol | 4.1.1.23 | WP_026613535.1 | -
PRASCSi: Phosphoribosylaminoimidazolesuccinocarboxamide synthase | 5-amino-1-(5-phospho-D-ribosyl)imidazole-4-carboxylate + L-Aspartate + ATP → (S)-2-[5-Amino-1-(5-phospho-D-ribosyl)imidazole-4-carboxamido]succinate + ADP + H+ + Phosphate | cytosol | 6.3.2.6 | WP_026614000.1 | -

Genes: WP_026614004.1, WP_026615976.1, WP_026616427.1, WP_026615311.1, WP_026612482.1, WP_077068090.1, WP_026613308.1, WP_026612483.1, WP_026613368.1, WP_026612598.1, WP_026613728.1, WP_026612652.1, WP_026613502.1, WP_026613553.1, WP_026615486.1, WP_026613052.1, WP_026613813.1, WP_026613868.1, WP_026613535.1, WP_026613367.1, WP_026612597.1, WP_026612962.1, WP_026614000.1, WP_026613995.1